Pathway: Protein export - Xanthomonas hyacinthi
KEGG pathway xhy03060
Organism: Xanthomonas hyacinthi (Prokaryotes > Bacteria > other Gammaproteobacteria > Xanthomonas)
Projected from a reference pathway through KEGG orthologs, so not all of it need apply to this organism.
Only part of this genome's gene assignments is listed here.
Class: Genetic Information Processing > Folding, sorting and degradation

Genes:
- ffs (FZ025_14855): signal recognition particle 4.5S RNA [K01983]
- secA (FZ025_13535): preprotein translocase subunit SecA [K03070; EC 7.4.2.8]
- secB (FZ025_09040): preprotein translocase subunit SecB [K03071]
- secD (FZ025_16945): preprotein translocase subunit SecD [K03072]
- secE (FZ025_03950): preprotein translocase subunit SecE [K03073]
- secF (FZ025_16940): preprotein translocase subunit SecF [K03074]
- secG (FZ025_02625): preprotein translocase subunit SecG [K03075]
- secY (FZ025_03780): preprotein translocase subunit SecY [K03076]
- lepB (FZ025_07995): signal peptidase I [K03100; EC 3.4.21.89]
- lepB (FZ025_16335): signal peptidase I [K03100; EC 3.4.21.89]
- ftsY (FZ025_02420): fused signal recognition particle receptor [K03110]
- tatA (FZ025_09330): sec-independent protein translocase protein TatA [K03116]
- tatB (FZ025_09325): sec-independent protein translocase protein TatB [K03117]
- tatC (FZ025_09320): sec-independent protein translocase protein TatC [K03118]
- yajC (FZ025_16950): preprotein translocase subunit YajC [K03210]
- yidC (FZ025_08790): YidC/Oxa1 family membrane protein insertase [K03217]
